Organism: Allium sativum
Source: MapMan bin assignment (PLAZA 5.0)

Genes assigned to this bin (4):
Asa6G00081, Asa8G02690, Asa6G00080, Asa8G02693

MapMan bin: Cell cycle organisation > mitosis and meiosis > meiotic recombination > meiotic double strand break initiation > meiotic topoisomerase-VI complex > accessory component MIDGET
Identifier: 13.3.5.2.1.3
Parent bin: Cell cycle organisation > mitosis and meiosis > meiotic recombination > meiotic double strand break initiation > meiotic topoisomerase-VI complex
